Lysine degradation in Eikenella longinqua
Subsystem of 1795827.3 (emmamglass/ProbioticsAndWomensHealth), a genome-scale metabolic model of Eikenella longinqua. It holds 3 reactions and 3 genes.
The model file names no subsystems; reactions are grouped by the subsystem or pathway that their identifiers have in BiGG, VMH, KEGG or MetaCyc, so a group may be only a fragment of its pathway.
Identifiers like ecor:SAMEA4412678_0023 are KEGG genes, often of other species, which seem to stand in for this genome's matching genes.

- 5-Oxopentanoate + H2O + NAD ⇌ Glutarate + NADH + 2 H+ in the cytosol. glutarate-semialdehyde:NAD+ oxidoreductase (EC 1.2.1.20), encoded by ecor:SAMEA4412678_0023.
- L-Lysine + H+ → CO2 + Cadaverine in the cytosol. Lysine Decarboxylase (EC 4.1.1.18), encoded by ecor:SAMEA4412678_1910.
- Acetoacetate + Butyryl-CoA ⇌ Butyrate + Acetoacetyl-CoA in the cytosol. Butanoyl-CoA:acetoacetate CoA-transferase (EC 2.8.3.9), encoded by abut:Ami103574_04930.

Genes: ecor:SAMEA4412678_0023, ecor:SAMEA4412678_1910, abut:Ami103574_04930